Chorismate biosynthesis in Corynebacterium urealyticum DSM 7109

Class: Metabolic intermediate biosynthesis. Proteins placed by automatic annotation (unreviewed entries).

Sub-pathway: chorismate from D-erythrose 4-phosphate and phosphoenolpyruvate
Step 1 of 7: 3-deoxy-7-phosphoheptulonate synthase (EC 2.5.1.54). Genes: cu1224 (B1VHE3)
  D-erythrose 4-phosphate + phosphoenolpyruvate + H2O = 7-phospho-2-dehydro-3-deoxy-D-arabino-heptonate + phosphate [RHEA:14717]
Step 2 of 7: 3-dehydroquinate synthase (EC 4.2.3.4). Genes: aroB (cu0960, B1VDM2)
  7-phospho-2-dehydro-3-deoxy-D-arabino-heptonate = 3-dehydroquinate + phosphate [RHEA:21968]
Step 3 of 7: 3-dehydroquinate dehydratase (EC 4.2.1.10). Genes: aroQ (cu0961, B1VDM3)
  3-dehydroquinate = 3-dehydroshikimate + H2O [RHEA:21096]
Step 5 of 7: shikimate kinase (EC 2.7.1.71). Genes: aroK (cu0959, B1VDM1)
  shikimate + ATP = 3-phosphoshikimate + ADP + H(+) [RHEA:13121]
Step 6 of 7: 3-phosphoshikimate 1-carboxyvinyltransferase (EC 2.5.1.19). Genes: aroA (cu0490, B1VFB1)
  3-phosphoshikimate + phosphoenolpyruvate = 5-O-(1-carboxyvinyl)-3-phosphoshikimate + phosphate [RHEA:21256]
Step 7 of 7: chorismate synthase (EC 4.2.3.5). Genes: aroC (cu0958, B1VDM0)
  5-O-(1-carboxyvinyl)-3-phosphoshikimate = chorismate + phosphate [RHEA:21020]
